Organism: Microbacterium foliorum. Proteins placed by automatic annotation (unreviewed entries).

Sub-pathway: IMP from hypoxanthine
Step 1 of 1: hypoxanthine phosphoribosyltransferase (EC 2.4.2.8). Genes: hpt (RN50_02528, A0A0F0KJ23)
  GMP + diphosphate = guanine + 5-phospho-alpha-D-ribose 1-diphosphate [RHEA:25424]
  IMP + diphosphate = hypoxanthine + 5-phospho-alpha-D-ribose 1-diphosphate [RHEA:17973]

Pathway: IMP biosynthesis via salvage pathway (purine metabolism) in Microbacterium foliorum.
